Peptidoglycan biosynthesis in Microbacterium ginsengiterrae

Class: Cell wall biogenesis. Proteins placed by automatic annotation (unreviewed entries).

Member: D-alanine--D-alanine ligase (EC 6.3.2.4). Genes: ddl (HD600_002509, A0A7W9FCB0)
  2 D-alanine + ATP = D-alanyl-D-alanine + ADP + phosphate + H(+) [RHEA:11224]
Member: UDP-N-acetylmuramate dehydrogenase (EC 1.3.1.98). Genes: murB (HD600_000620, A0A7W9FC50)
  UDP-N-acetyl-alpha-D-muramate + NADP(+) = UDP-N-acetyl-3-O-(1-carboxyvinyl)-alpha-D-glucosamine + NADPH + H(+) [RHEA:12248]
Member: glutamate racemase (EC 5.1.1.3). Genes: murI (HD600_000273, A0A7W9FA10)
  L-glutamate = D-glutamate [RHEA:12813]
Member: UDP-N-acetylmuramoyl-L-alanine--D-glutamate ligase (EC 6.3.2.9). Genes: murD (HD600_000093, A0A7W9F9V1)
  UDP-N-acetyl-alpha-D-muramoyl-L-alanine + D-glutamate + ATP = UDP-N-acetyl-alpha-D-muramoyl-L-alanyl-D-glutamate + ADP + phosphate + H(+) [RHEA:16429]
Member: UDP-N-acetylglucosamine 1-carboxyvinyltransferase (EC 2.5.1.7). Genes: murA (HD600_002506, A0A7W9CE84)
  phosphoenolpyruvate + UDP-N-acetyl-alpha-D-glucosamine = UDP-N-acetyl-3-O-(1-carboxyvinyl)-alpha-D-glucosamine + phosphate [RHEA:18681]
Member: UDP-N-acetylmuramate--L-alanine ligase (EC 6.3.2.8). Genes: murC (HD600_000090, A0A7W9C9N1)
  UDP-N-acetyl-alpha-D-muramate + L-alanine + ATP = UDP-N-acetyl-alpha-D-muramoyl-L-alanine + ADP + phosphate + H(+) [RHEA:23372]
Member: UDP-N-acetylmuramoyl-tripeptide--D-alanyl-D-alanine ligase (EC 6.3.2.10). Genes: murF (HD600_000095, A0A7W9FBM6)
  D-alanyl-D-alanine + UDP-N-acetyl-alpha-D-muramoyl-L-alanyl-gamma-D-glutamyl-meso-2,6-diaminopimelate + ATP = UDP-N-acetyl-alpha-D-muramoyl-L-alanyl-gamma-D-glutamyl-meso-2,6-diaminopimeloyl-D-alanyl-D-alanine + ADP + phosphate + H(+) [RHEA:28374]
Member: phospho-N-acetylmuramoyl-pentapeptide-transferase (EC 2.7.8.13). Genes: mraY (HD600_000094, A0A7W9F9Y3)
  UDP-N-acetyl-alpha-D-muramoyl-L-alanyl-gamma-D-glutamyl-meso-2,6-diaminopimeloyl-D-alanyl-D-alanine + di-trans,octa-cis-undecaprenyl phosphate = di-trans,octa-cis-undecaprenyl diphospho-N-acetyl-alpha-D-muramoyl-L-alanyl-D-glutamyl-meso-2,6-diaminopimeloyl-D-alanyl-D-alanine + UMP [RHEA:28386]
Member: undecaprenyldiphospho-muramoylpentapeptide beta-N-acetylglucosaminyltransferase (EC 2.4.1.227). Genes: murG (HD600_000091, A0A7W9C9K7)
  di-trans,octa-cis-undecaprenyl diphospho-N-acetyl-alpha-D-muramoyl-L-alanyl-D-glutamyl-meso-2,6-diaminopimeloyl-D-alanyl-D-alanine + UDP-N-acetyl-alpha-D-glucosamine = di-trans,octa-cis-undecaprenyl diphospho-[N-acetyl-alpha-D-glucosaminyl-(1->4)]-N-acetyl-alpha-D-muramoyl-L-alanyl-D-glutamyl-meso-2,6-diaminopimeloyl-D-alanyl-D-alanine + UDP + H(+) [RHEA:31227]
Other members. Genes: HD600_002004 (A0A7W9CDX7), HD600_000349 (A0A7W9FA64), HD600_002361 (A0A7W9FE04)
